Chorismate biosynthesis in Arthrobacter cupressi

Class: Metabolic intermediate biosynthesis. Proteins placed by automatic annotation (unreviewed entries).

Sub-pathway: chorismate from D-erythrose 4-phosphate and phosphoenolpyruvate
Step 1 of 7: 3-deoxy-7-phosphoheptulonate synthase (EC 2.5.1.54). Genes: SAMN05216555_102252 (A0A1G8KHB0), SAMN05216555_11461 (A0A1G8VKJ7)
  D-erythrose 4-phosphate + phosphoenolpyruvate + H2O = 7-phospho-2-dehydro-3-deoxy-D-arabino-heptonate + phosphate [RHEA:14717]
Step 2 of 7: 3-dehydroquinate synthase (EC 4.2.3.4). Genes: aroB (SAMN05216555_1232, A0A1G8Y846)
  7-phospho-2-dehydro-3-deoxy-D-arabino-heptonate = 3-dehydroquinate + phosphate [RHEA:21968]
Step 3 of 7: 3-dehydroquinate dehydratase (EC 4.2.1.10). Genes: aroQ (SAMN05216555_102201, A0A1G8KC22)
  3-dehydroquinate = 3-dehydroshikimate + H2O [RHEA:21096]
Step 4 of 7: shikimate dehydrogenase (NADP(+)) (EC 1.1.1.25). Genes: aroE (SAMN05216555_10734, A0A1G8R040)
  shikimate + NADP(+) = 3-dehydroshikimate + NADPH + H(+) [RHEA:17737]
Step 5 of 7: shikimate kinase (EC 2.7.1.71). Genes: SAMN05216555_11690 (A0A1G8WHG1)
  shikimate + ATP = 3-phosphoshikimate + ADP + H(+) [RHEA:13121]
Step 6 of 7: 3-phosphoshikimate 1-carboxyvinyltransferase (EC 2.5.1.19). Genes: aroA (SAMN05216555_11111, A0A1G8TXK4)
  3-phosphoshikimate + phosphoenolpyruvate = 5-O-(1-carboxyvinyl)-3-phosphoshikimate + phosphate [RHEA:21256]
Step 7 of 7: chorismate synthase (EC 4.2.3.5). Genes: aroC (SAMN05216555_11689, A0A1G8WHB7)
  5-O-(1-carboxyvinyl)-3-phosphoshikimate = chorismate + phosphate [RHEA:21020]
